Organism: Trifolium pratense
Source: MapMan bin assignment (PLAZA 5.0)

Genes assigned to this bin (1):
- TPR.G9637

MapMan bin: Protein modification > phosphorylation > protein kinase (WEE)
Identifier: 18.4.19
Parent bin: Protein modification > phosphorylation
